Organism: Spiroplasma chrysopicola DF-1. Proteins placed by automatic annotation (unreviewed entries).

Sub-pathway: acetyl-CoA from acetate
Step 1 of 2: acetate kinase (EC 2.7.2.1). Genes: ackA (SCHRY_v1c07560, R4U1X1)
  acetate + ATP = acetyl phosphate + ADP [RHEA:11352]

Pathway: acetyl-CoA biosynthesis (metabolic intermediate biosynthesis) in Spiroplasma chrysopicola DF-1.
